AGORA2 Propionibacterium acidipropionici ATCC 4875: genome-scale metabolic model of Propionibacterium acidipropionici ATCC 4875 (version 2.01)
AGORA2 reconstructs the metabolism of human-associated microbes: drafts from KBase/ModelSEED refined with the DEMETER pipeline (Heinken et al. 2023, PMID 36658342).

The model has 1331 reactions, 1184 metabolites and 933 genes. Metabolites by compartment: cytoplasm 1035, extracellular 149.
Reactions are grouped by the subsystem they have in other AGORA2 strains.

Subsystems (reactions, genes):
- Exchange/demand reaction: 167, 100
- Transport, extracellular: 157, 129
- Glycerophospholipid metabolism: 131, 29
- Fatty acid synthesis: 114, 17
- Nucleotide interconversion: 55, 27
- Cell wall biosynthesis: 38, 22
- Valine, leucine, and isoleucine metabolism: 35, 24
- Glycolysis/gluconeogenesis: 34, 44
- Folate metabolism: 27, 34
- Starch and sucrose metabolism: 26, 18
- Arginine and proline metabolism: 24, 28
- Vitamin B12 metabolism: 24, 25
- Methionine and cysteine metabolism: 22, 22
- Pentose phosphate pathway: 21, 30
- Glycine, serine, alanine, and threonine metabolism: 21, 30
- Citric acid cycle: 20, 19
- Pyruvate metabolism: 18, 25
- Peptide metabolism: 18, 5
- NAD metabolism: 18, 18
- Ubiquinone and other terpenoid-quinone biosynthesis: 17, 9
- Respiration: 17, 44
- Fructose and mannose metabolism: 15, 21
- Vitamin B2 metabolism: 14, 14
- Pentose and glucuronate interconversions: 13, 20
- Histidine metabolism: 13, 13
- Phenylalanine metabolism: 13, 13
- Pyrimidine catabolism: 13, 11
- CoA synthesis: 12, 15
- Terpenoid backbone biosynthesis: 12, 7
- Purine synthesis: 11, 10
- Glyoxylate and dicarboxylate metabolism: 11, 6
- Propanoate metabolism: 10, 16
- Purine catabolism: 10, 7
- Aminosugar metabolism: 10, 11
- Alanine and aspartate metabolism: 10, 11
- Thiamine metabolism: 10, 13
- Heme synthesis: 10, 11
- Glutamate metabolism: 9, 12
- Tryptophan metabolism: 9, 13
- Lysine metabolism: 8, 8
- Pyrimidine synthesis: 8, 11
- Inositol phosphate metabolism: 7, 12
- Galactose metabolism: 7, 14
- Vitamin B6 metabolism: 6, 7
- Urea cycle: 6, 8
- Sulfur metabolism: 6, 8
- Plant polysaccharide degradation: 6, 12
- Unassigned: 6, 7
- Tyrosine metabolism: 5, 15
- Beta-alanine metabolism: 5, 5
- Nucleotide salvage pathway: 4, 4
- Squalene and cholesterol synthesis: 4, 7
- Butanoate metabolism: 3, 2
- Biotin metabolism: 3, 3
- Cholesterol metabolism: 3, 2
- Nitrogen metabolism: 3, 4
- ROS detoxification: 3, 6
- Benzoate degradation: 2, 2
- Fatty acid oxidation: 2, 4
- Glutathione metabolism: 2, 6
- Oxidative phosphorylation: 2, 5
- Nucleotide sugar metabolism: 2, 2
- tRNA Charging: 2, 2
- Miscellaneous: 2, 3
- Lipopolysaccharide biosynthesis: 2, 2
- Bile acid synthesis: 2, 9
- Methane metabolism: 1, 1
- Drug metabolism: 1, 1
- Ascorbate and aldarate metabolism: 1, 1
- Tetrahydrobiopterin metabolism: 1, 1
- O-glycan degradation: 1, 4
- Vitamin A metabolism: 1, 8
- Lipoate metabolism: 1, 1
- Steroid metabolism: 1, 1
- Others: 1, 1
- CoA catabolism: 1, 2
- Reactions with no subsystem: 1, 0

Biomass reaction biomass500: 0.0030965 10-Formyltetrahydrofolate + 0.0030965 2-Demethylmenaquinone 8 + 0.0030965 5-Methyltetrahydrofolate + 0.0030965 acyl carrier protein + 0.025011 Peptidoglycan polymer (n subunits) + 0.0030965 Adenosylcobalamin + 0.42793 L-alanine + 0.0030965 S-Adenosyl-L-methionine + 0.2467 L-arginine + 0.20083 L-asparagine + 0.20083 L-aspartate + 40.1102 ATP + 0.0030965 calcium(2+) + 0.0030965 Chloride + 0.010648 cardiolipin (tetraoctadecanoyl, n-C18:0) + 0.010648 cardiolipin (14-methyl-hexadecanoyl, anteiso-C17) + 0.010648 cardiolipin (15-methyl-hexadecanoyl, iso-C17) + 0.0030965 Coenzyme A + 0.0030965 Co2+ + 0.084104 CTP + 0.0030965 Cu2+ + 0.076146 L-cysteine + 0.010003 dATP + 0.022032 dCTP + 0.022032 dGTP + DNA replication + 0.010003 dTTP + 0.0030965 Flavin adenine dinucleotide oxidized + 0.0030965 Fe2+ + 0.0030965 Fe3+ + 0.21909 L-glutamine + 0.21909 L-glutamate + 0.50987 Glycine + 0.001806 glycerol teichoic acid (n=45), linked, unsubstituted + 0.001806 glycerol teichoic acid (n=45), linked, D-ala substituted + 0.001806 glycerol teichoic acid (n=45), linked, glucose substituted + 0.0030965 Reduced glutathione + 0.13541 GTP + 35.5403 Water + 0.079264 L-histidine + 0.2418 L-isoleucine + 0.0030965 potassium + 0.37539 L-leucine + 0.28544 L-lysine + 0.1278 L-methionine + 0.0030965 magnesium + 0.0030965 Mn2+ + 0.0030965 Menaquinone 8 + 0.0030965 Nicotinamide adenine dinucleotide + 0.0030965 Nicotinamide adenine dinucleotide phosphate + 0.010648 phosphatidylethanolamine (dioctadecanoyl, n-C18:0) + 0.010648 Phosphatidylethanolamine (14-methyl-hexadecanoyl, anteiso-C17) + 0.010648 Phosphatidylethanolamine (15-methyl-hexadecanoyl, iso-C17) + 0.010648 Phosphatidylglycerol (dioctadecanoyl, n-C18:0) + 0.010648 Phosphatidylglycerol (14-methyl-hexadecanoyl, anteiso-C17) + 0.010648 Phosphatidylglycerol (15-methyl-hexadecanoyl, iso-C17) + 0.15452 L-phenylalanine + 0.0030965 Protoheme + 0.18435 L-proline + Protein biosynthesis + 0.0030965 Putrescine + 0.0030965 Pyridoxal 5-phosphate + 0.0030965 Ubiquinone-8 + 0.0030965 Riboflavin + RNA transcription + 0.17946 L-serine + 0.0030965 Siroheme + 0.0030965 sulfate + 0.0030965 Spermidine + 0.001885 minor teichoic acid (acetylgalactosamine glucose phosphate, n=30) + 0.0030965 5,6,7,8-Tetrahydrofolate + 0.0030965 Thiamine diphosphate + 0.21107 L-threonine + 0.047202 L-tryptophan + 0.12068 L-tyrosine + 0.025011 Undecaprenyl diphosphate + 0.001806 UDP-D-glucuronate + 0.090832 UTP + 0.35223 L-valine + 0.0030965 Zinc => 0.025011 Peptidoglycan polymer (n-1 subunits) + 40 ADP + 0.0030965 apoprotein + Produced biomass + 0.0030965 Cobinamide + 0.0030965 5,6-Dimethylbenzimidazole + 40 proton + 39.9969 hydrogenphosphate + 0.48459 Diphosphate